Pathway: Valine, leucine and isoleucine biosynthesis - Chroicocephalus ridibundus (black-headed gull)
KEGG pathway crid00290
Organism: Chroicocephalus ridibundus (black-headed gull) (Eukaryotes > Animals > Birds > other Neoaves)
The steps and any description are KEGG's general ones. This genome's genes are matched to them by orthology.
Only part of this genome's gene assignments is listed here.
Class: Metabolism > Amino acid metabolism

Reactions
* 3-Methyl-2-oxobutanoic acid => L-Valine. L-Valine + 2-Oxoglutarate <=> 3-Methyl-2-oxobutanoic acid + L-Glutamate (R01214, EC 2.6.1.42). Catalysed by branched-chain amino acid aminotransferase: BCAT1 (134526335).
* (S)-3-Methyl-2-oxopentanoic acid => L-Isoleucine. L-Isoleucine + 2-Oxoglutarate <=> (S)-3-Methyl-2-oxopentanoic acid + L-Glutamate (R02199, EC 2.6.1.42). Catalysed by branched-chain amino acid aminotransferase: BCAT1.
* L-Threonine => 2-Oxobutanoate. L-Threonine <=> 2-Oxobutanoate + Ammonia (R00996, EC 4.3.1.19). Catalysed by threonine dehydratase: 134517837; L-serine/L-threonine ammonia-lyase: SDSL (134523067).
* L-Leucine <=> 4-Methyl-2-oxopentanoate. L-Leucine + 2-Oxoglutarate <=> 4-Methyl-2-oxopentanoate + L-Glutamate (R01090, EC 2.6.1.42). Catalysed by branched-chain amino acid aminotransferase: BCAT1.
